Aminoacyl-tRNA synthetases in Natronosalvus vescus CGA3

Genome GCF_023973145.1 (Euryarchaeota); 21 of 26 orthologous groups present.

- AlaS, Alanyl-tRNA synthetase (COG0013; EC 6.1.1.7): NGM68_RS07835 (WP_252701091.1, 412 aa), NGM68_RS10320 (WP_252701414.1, 924 aa)
  tRNA(Ala) + L-alanine + ATP = L-alanyl-tRNA(Ala) + AMP + diphosphate
- AsnS, Aspartyl/asparaginyl-tRNA synthetase (COG0017; EC 6.1.1.22): NGM68_RS06330 (WP_252700799.1, 434 aa)
  tRNA(Asn) + L-asparagine + ATP = L-asparaginyl-tRNA(Asn) + AMP + diphosphate + H(+)
- ArgS, Arginyl-tRNA synthetase (COG0018; EC 6.1.1.19): NGM68_RS01645 (WP_252699923.1, 590 aa)
  tRNA(Arg) + L-arginine + ATP = L-arginyl-tRNA(Arg) + AMP + diphosphate
- CysS, Cysteinyl-tRNA synthetase (COG0215; EC 6.1.1.16): NGM68_RS07520 (WP_252701031.1, 505 aa)
  tRNA(Cys) + L-cysteine + ATP = L-cysteinyl-tRNA(Cys) + AMP + diphosphate
- GatA, Asp-tRNAAsn/Glu-tRNAGln amidotransferase A subunit or related amidase (COG0154; EC 6.3.5.7): NGM68_RS08185 (WP_252701155.1, 429 aa), NGM68_RS15005 (WP_252699043.1, 515 aa)
  L-glutamyl-tRNA(Gln) + L-glutamine + ATP + H2O = L-glutaminyl-tRNA(Gln) + L-glutamate + ADP + phosphate + H(+)
- GatB, Asp-tRNAAsn/Glu-tRNAGln amidotransferase B subunit (COG0064): NGM68_RS08065 (WP_252701132.1, 494 aa)
- GatC, Asp-tRNAAsn/Glu-tRNAGln amidotransferase C subunit (COG0721): NGM68_RS08190 (WP_252701156.1, 92 aa)
- GRS1, Glycyl-tRNA synthetase (COG0423; EC 6.1.1.14): NGM68_RS10240 (WP_252698031.1, 603 aa)
  tRNA(Gly) + glycine + ATP = glycyl-tRNA(Gly) + AMP + diphosphate
- HisS, Histidyl-tRNA synthetase (COG0124; EC 6.1.1.21): NGM68_RS04960 (WP_252700539.1, 433 aa)
  tRNA(His) + L-histidine + ATP = L-histidyl-tRNA(His) + AMP + diphosphate + H(+)
- IleS, Isoleucyl-tRNA synthetase (COG0060; EC 6.1.1.5): NGM68_RS10635 (WP_252698105.1, 1070 aa)
  tRNA(Ile) + L-isoleucine + ATP = L-isoleucyl-tRNA(Ile) + AMP + diphosphate
- LeuS, Leucyl-tRNA synthetase (COG0495; EC 6.1.1.4): NGM68_RS09485 (WP_252697845.1, 947 aa)
  tRNA(Leu) + L-leucine + ATP = L-leucyl-tRNA(Leu) + AMP + diphosphate
- LysS, Lysyl-tRNA synthetase (class I) (COG1384; EC 6.1.1.6): NGM68_RS03150 (WP_252701370.1, 554 aa)
  tRNA(Lys) + L-lysine + ATP = L-lysyl-tRNA(Lys) + AMP + diphosphate
- MetG, Methionyl-tRNA synthetase (COG0143; EC 6.1.1.10): NGM68_RS08195 (WP_252701157.1, 700 aa)
  tRNA(Met) + L-methionine + ATP = L-methionyl-tRNA(Met) + AMP + diphosphate
- PheS, Phenylalanyl-tRNA synthetase alpha subunit (COG0016; EC 6.1.1.20): NGM68_RS10135 (WP_252698011.1, 518 aa)
  tRNA(Phe) + L-phenylalanine + ATP = L-phenylalanyl-tRNA(Phe) + AMP + diphosphate + H(+)
- PheT, Phenylalanyl-tRNA synthetase beta subunit (COG0072; EC 6.1.1.20): NGM68_RS10130 (WP_252698010.1, 608 aa)
  tRNA(Phe) + L-phenylalanine + ATP = L-phenylalanyl-tRNA(Phe) + AMP + diphosphate + H(+)
- ProS, Prolyl-tRNA synthetase (COG0442; EC 6.1.1.15): NGM68_RS16320 (WP_252699285.1, 495 aa)
  tRNA(Pro) + L-proline + ATP = L-prolyl-tRNA(Pro) + AMP + diphosphate
- SerS, Seryl-tRNA synthetase (COG0172; EC 6.1.1.11): NGM68_RS01635 (WP_252699921.1, 460 aa)
  (1) tRNA(Ser) + L-serine + ATP = L-seryl-tRNA(Ser) + AMP + diphosphate + H(+). (2) tRNA(Sec) + L-serine + ATP = L-seryl-tRNA(Sec) + AMP + diphosphate + H(+)
- TrpS, Tryptophanyl-tRNA synthetase (COG0180; EC 6.1.1.2): NGM68_RS10145 (WP_252698013.1, 536 aa)
  tRNA(Trp) + L-tryptophan + ATP = L-tryptophyl-tRNA(Trp) + AMP + diphosphate + H(+)
- TyrS, Tyrosyl-tRNA synthetase (COG0162; EC 6.1.1.1): NGM68_RS07765 (WP_252701078.1, 327 aa)
  tRNA(Tyr) + L-tyrosine + ATP = L-tyrosyl-tRNA(Tyr) + AMP + diphosphate + H(+)
- ThrS, Threonyl-tRNA synthetase (COG0441; EC 6.1.1.3): NGM68_RS03885 (WP_252700338.1, 653 aa)
  tRNA(Thr) + L-threonine + ATP = L-threonyl-tRNA(Thr) + AMP + diphosphate + H(+)
- ValS, Valyl-tRNA synthetase (COG0525; EC 6.1.1.9): NGM68_RS10845 (WP_252698146.1, 941 aa)
  tRNA(Val) + L-valine + ATP = L-valyl-tRNA(Val) + AMP + diphosphate
Not found in this genome: AspS (COG0173), GlyS (COG0751), GlyQ (COG0752), LysU (COG1190), SepRS (COG2024)
